FMN biosynthesis in Geobacter anodireducens

Class: Cofactor biosynthesis. Proteins placed by automatic annotation (unreviewed entries).

Sub-pathway: FMN from riboflavin (ATP route)
Step 1 of 1: riboflavin kinase (EC 2.7.1.26); FAD synthase (EC 2.7.7.2). Genes: SE37_07740 (A0A0C1U435)
  riboflavin + ATP = FMN + ADP + H(+) [RHEA:14357]
  FMN + ATP + H(+) = FAD + diphosphate [RHEA:17237]
